Fe-Mo cofactor biosynthesis in Ferroacidibacillus organovorans

Class: Cofactor biosynthesis. Proteins placed by automatic annotation (unreviewed entries).

Other members. Genes: ATW55_01745 (A0A101XND1)
